Valine, leucine, and isoleucine metabolism in Cohnella kolymensis VKM B 2846
Subsystem of EMBL GEMs Cohnella kolymensis VKM B 2846, a genome-scale metabolic model of Cohnella kolymensis VKM B 2846. It holds 16 reactions and 12 genes.
The model file names no subsystems; reactions are grouped by the subsystem or pathway that their identifiers have in BiGG, VMH, KEGG or MetaCyc, so a group may be only a fragment of its pathway.

1. 3-hydroxyisobutyryl-CoA hydrolase, EC 3.1.2.4
   H2O + (S)-3-Hydroxyisobutyryl-CoA => CoA + H+ + 3-Hydroxy-2-methylpropanoate  (cytosol)

2. Acetolactate synthase, EC 2.2.1.6
   H+ + 2 Pyruvate => (S)-2-Acetolactate + CO2  (cytosol)
   Genes: WP_041062743.1 and WP_052475907.1

3. Ketol-acid reductoisomerase (2,3-dihydroxy-3-methylbutanoate), EC 1.1.1.86
   (R)-2,3-Dihydroxy-3-methylbutanoate + NADP+ <=> (S)-2-Acetolactate + H+ + NADPH  (cytosol)
   Genes: WP_041058658.1 or WP_041062867.1

4. Acyl CoA dehydrogenase  isobutyryl CoA, EC 1.3.99.2
   O2 + 2 Isobutyryl-CoA => 2 H2O + 2 2-Methylprop-2-enoyl-CoA  (cytosol)
   Genes: WP_041058594.1 or WP_041061540.1 or WP_041067361.1

5. Dihydroxy-acid dehydratase (2,3-dihydroxy-3-methylbutanoate), EC 4.2.1.9
   (R)-2,3-Dihydroxy-3-methylbutanoate => 3-Methyl-2-oxobutanoate + H2O  (cytosol)
   Genes: WP_041059549.1

6. 2-isopropylmalate synthase, EC 2.3.3.13
   3-Methyl-2-oxobutanoate + Acetyl-CoA + H2O => 3-Carboxy-3-hydroxy-4-methylpentanoate + CoA + H+  (cytosol)
   Genes: WP_041062054.1 or WP_041062746.1

7. 2-isopropylmalate hydratase, EC 4.2.1.33
   2-Isopropylmaleate + H2O <=> 3-Carboxy-3-hydroxy-4-methylpentanoate  (cytosol)

8. 3-isopropylmalate dehydrogenase, EC 1.1.1.85
   3-Carboxy-2-hydroxy-4-methylpentanoate + NAD+ => 3-Carboxy-4-methyl-2-oxopentanoate + H+ + NADH  (cytosol)
   Genes: WP_041062752.1

9. 2-Oxo-4-methyl-3-carboxypentanoate decarboxylation, EC 1.1.1.85
   3-Carboxy-4-methyl-2-oxopentanoate + H+ => 4-Methyl-2-oxopentanoate + CO2  (cytosol)
   Genes: none (spontaneous)

10. Leucine transaminase, EC 2.6.1.67
   2-Oxoglutarate + L-Leucine <=> 4-Methyl-2-oxopentanoate + L-Glutamate  (cytosol)

11. Leucine transaminase (irreversible), EC 2.6.1.67
   4-Methyl-2-oxopentanoate + L-Glutamate => 2-Oxoglutarate + L-Leucine  (cytosol)

12. 3-isopropylmalate dehydratase, EC 4.2.1.33
   3-Carboxy-2-hydroxy-4-methylpentanoate <=> 2-Isopropylmaleate + H2O  (cytosol)

13. L-threonine deaminase, EC 4.3.1.19
   L-Threonine => 2-Oxobutanoate + Ammonium  (cytosol)
   Genes: WP_041059072.1

14. 2-aceto-2-hydroxybutanoate synthase, EC 2.2.1.6
   2-Oxobutanoate + H+ + Pyruvate => (S)-2-Aceto-2-hydroxybutanoate + CO2  (cytosol)
   Genes: WP_041062743.1 and WP_052475907.1

15. Ketol-acid reductoisomerase (2-Acetolactate), EC 1.1.1.86
   (S)-2-Aceto-2-hydroxybutanoate + H+ + NADPH <=> (R)-2,3-Dihydroxy-3-methylpentanoate + NADP+  (cytosol)
   Genes: WP_041058658.1 or WP_041062867.1

16. Dihydroxy-acid dehydratase (2,3-dihydroxy-3-methylpentanoate), EC 4.2.1.9
   (R)-2,3-Dihydroxy-3-methylpentanoate => (S)-3-Methyl-2-oxopentanoate + H2O  (cytosol)
   Genes: WP_041059549.1

Genes: WP_041062743.1, WP_052475907.1, WP_041058594.1, WP_041061540.1, WP_041067361.1, WP_041059549.1, WP_041062752.1, WP_041062054.1, WP_041062746.1, WP_041058658.1, WP_041062867.1, WP_041059072.1